Spliceosome - Fragilariopsis cylindrus
KEGG pathway fcy03040
Organism: Fragilariopsis cylindrus (Eukaryotes > Protists > Stramenopiles > Diatoms)
Genes are placed on KEGG's reference pathway by orthology. The organism may not use every step.
Only part of this genome's gene assignments is listed here.
Class: Genetic Information Processing > Transcription

[Genes]
- FRACYDRAFT_211930: heat shock protein 70 [K03283]
- FRACYDRAFT_234659: hypothetical protein [K03283]
- FRACYDRAFT_238709: WD40 repeat-like protein [K10599; EC 2.3.2.27]
- FRACYDRAFT_215974: Sm-like ribonucleo protein [K11086]
- FRACYDRAFT_191588: putative small nuclear ribonucleo protein Sm D1 [K11087]
- FRACYDRAFT_180644: Sm-like ribonucleo protein [K11088]
- FRACYDRAFT_210287: Sm-like ribonucleo protein [K11088]
- FRACYDRAFT_161865: RRM_1-domain-containing protein [K11093]
- FRACYDRAFT_165997: small nuclear ribonucleo protein D2 polypeptide 16.5kDa, isoform CRA_b [K11096]
- FRACYDRAFT_186737: briggsae CBR-SNR-6 protein [K11097]
- FRACYDRAFT_268647: putative membrane-associated protein [K11098]
- FRACYDRAFT_178347: hypothetical protein [K11099]
- FRACYDRAFT_238190: hypothetical protein [K12815; EC 5.6.2.6]
- FRACYDRAFT_180356: WD40 repeat-like protein [K12816]
- FRACYDRAFT_188581: DEAH-box nuclear pre-mRNA splicing factor [K12820; EC 5.6.2.6]
- FRACYDRAFT_181710: DEAD-domain-containing protein [K12823; EC 5.6.2.7]
- FRACYDRAFT_186597: Nop domain-containing protein [K12844]
- FRACYDRAFT_187183: snu13p-like protein [K12845]
- FRACYDRAFT_224043: hypothetical protein [K12850]
- FRACYDRAFT_269656: hypothetical protein [K12860]
- FRACYDRAFT_243553: hypothetical protein [K12861]
- FRACYDRAFT_258986: WD40 repeat-like protein [K12862]
- XAB2 (FRACYDRAFT_136548): pre-mRNA-splicing factor SYF1 [K12867]
- FRACYDRAFT_172032: hypothetical protein [K12868]
- FRACYDRAFT_268895: RNA-binding domain-containing protein [K12876]
- FRACYDRAFT_250494: mago nashi [K12877]
- FRACYDRAFT_251136: hypothetical protein [K12879]
